Entner-Doudoroff pathway in Candidatus Endomicrobium trichonymphae Rs-D17

Genome GCF_000146025.2 (Other_Bacteria); 1 of 1 orthologous groups present.

- Eda, 2-keto-3-deoxy-6-phosphogluconate aldolase (COG0800; EC 4.1.2.14): H0I88_RS00525 (WP_015423083.1, 321 aa)
  2-dehydro-3-deoxy-6-phospho-D-gluconate = D-glyceraldehyde 3-phosphate + pyruvate
